Oxidative phosphorylation in Phreatobacter cathodiphilus

Class: Energy metabolism. Proteins placed by automatic annotation (unreviewed entries).

Member: cytochrome-c oxidase (EC 7.1.1.9). Genes: ctaD (C6569_00105, A0A2S0N6N8), ctaD (C6569_02960, A0A2S0N7H1), ccoN (C6569_13370, A0A2S0NI63)
  4 Fe(II)-[cytochrome c] + O2 + 8 H(+)(in) = 4 Fe(III)-[cytochrome c] + 2 H2O + 4 H(+)(out) [RHEA:11436]
Other members. Genes: ccoP (C6569_13385, A0A2S0NCR9)
